Tricarboxylic acid cycle in Synechococcus elongatus PCC 7942 = FACHB-805

Class: Carbohydrate metabolism. Proteins placed by automatic annotation (unreviewed entries).

Sub-pathway: (S)-malate from fumarate
Step 1 of 1: fumarate hydratase (EC 4.2.1.2). Genes: fumC (Synpcc7942_1007, Q31PI2)
  (S)-malate = fumarate + H2O [RHEA:12460]

Sub-pathway: isocitrate from oxaloacetate
Step 1 of 2: citrate synthase (unknown stereospecificity) (EC 2.3.3.16); citrate (Si)-synthase (EC 2.3.3.1). Genes: Synpcc7942_0612 (Q31QM5)
  oxaloacetate + acetyl-CoA + H2O = citrate + CoA + H(+) [RHEA:16845]
Step 2 of 2: aconitate hydratase (EC 4.2.1.3); 2-methylisocitrate dehydratase (EC 4.2.1.99). Genes: Synpcc7942_0903 (Q31PT6)
  citrate = D-threo-isocitrate [RHEA:10336]
  (2S,3R)-3-hydroxybutane-1,2,3-tricarboxylate = 2-methyl-cis-aconitate + H2O [RHEA:17941]
